Membrane Lipid Metabolism in Rhodoblastus acidophilus DSM 137
Subsystem of EMBL GEMs Rhodoblastus acidophilus DSM 137, a genome-scale metabolic model of Rhodoblastus acidophilus DSM 137. It holds 56 reactions and 28 genes.
The model file names no subsystems; reactions are grouped by the subsystem or pathway that their identifiers have in BiGG, VMH, KEGG or MetaCyc, so a group may be only a fragment of its pathway.

1. Acyl-CoA dehydrogenase (butanoyl-CoA), EC 1.3.99.3
   Butanoyl-CoA + FAD <=> Crotonoyl-CoA + FADH2  (cytosol)
   Genes: WP_088519199.1 or WP_088520040.1

2. 3-hydroxyacyl-CoA dehydratase (3-hydroxybutanoyl-CoA), EC 4.2.1.55
   (S)-3-Hydroxybutanoyl-CoA <=> Crotonoyl-CoA + H2O  (cytosol)
   Genes: WP_088520276.1 or WP_088520902.1 or WP_088521437.1 or WP_088521805.1 or WP_088522258.1

3. Acyl-CoA dehydrogenase (hexanoyl-CoA), EC 1.3.99.3
   FAD + Hexanoyl-CoA (n-C6:0CoA) <=> FADH2 + Trans-Hex-2-enoyl-CoA  (cytosol)
   Genes: WP_088519199.1 or WP_088520040.1

4. 3-hydroxyacyl-CoA dehydratase (3-hydroxyhexanoyl-CoA), EC 4.2.1.74
   (S)-3-Hydroxyhexanoyl-CoA <=> H2O + Trans-Hex-2-enoyl-CoA  (cytosol)
   Genes: WP_088520276.1 or WP_088520902.1 or WP_088521437.1 or WP_088521805.1 or WP_088522258.1

5. Acyl-CoA dehydrogenase (octanoyl-CoA), EC 1.3.99.3
   FAD + Octanoyl-CoA (n-C8:0CoA) <=> FADH2 + Trans-Oct-2-enoyl-CoA  (cytosol)
   Genes: WP_088519199.1 or WP_088520040.1

6. 3-hydroxyacyl-CoA dehydratase (3-hydroxyoctanoyl-CoA), EC 4.2.1.74
   (S)-3-Hydroxyoctanoyl-CoA <=> H2O + Trans-Oct-2-enoyl-CoA  (cytosol)
   Genes: WP_088520276.1 or WP_088520902.1 or WP_088521437.1 or WP_088521805.1 or WP_088522258.1

7. Acyl-CoA dehydrogenase (dodecanoyl-CoA), EC 1.3.99.3
   Dodecanoyl-CoA (n-C12:0CoA) + FAD => Trans-Dodec-2-enoyl-CoA + FADH2  (cytosol)
   Genes: WP_088519199.1 or WP_088520040.1

8. 3-hydroxyacyl-CoA dehydratase (3-hydroxydodecanoyl-CoA), EC 4.2.1.74
   (S)-3-Hydroxydodecanoyl-CoA <=> Trans-Dodec-2-enoyl-CoA + H2O  (cytosol)
   Genes: WP_088520276.1 or WP_088520902.1 or WP_088521437.1 or WP_088521805.1 or WP_088522258.1

9. Acyl-CoA dehydrogenase (tetradecanoyl-CoA), EC 1.3.99.3
   FAD + Tetradecanoyl-CoA (n-C14:0CoA) <=> FADH2 + Trans-Tetradec-2-enoyl-CoA  (cytosol)
   Genes: WP_088519199.1 or WP_088520040.1

10. 3-cis-2-trans-enoyl-CoA isomerase, EC 5.3.3.8
   Tetradecenoyl-CoA (n-C14:1CoA) <=> Trans-Tetradec-2-enoyl-CoA  (cytosol)
   Genes: WP_088520276.1 or WP_088521805.1 or WP_088522252.1 or WP_088522258.1

11. 3-hydroxyacyl-CoA dehydratase (3-hydroxytetradecanoyl-CoA), EC 4.2.1.74
   (S)-3-Hydroxytetradecanoyl-CoA <=> H2O + Trans-Tetradec-2-enoyl-CoA  (cytosol)
   Genes: WP_088520276.1 or WP_088520902.1 or WP_088521437.1 or WP_088521805.1 or WP_088522258.1

12. Acyl-CoA dehydrogenase (octadecanoyl-CoA)
   FAD + Stearoyl-CoA (n-C18:0CoA) <=> FADH2 + Trans-Octadec-2-enoyl-CoA  (cytosol)
   Genes: WP_088519199.1 or WP_088520040.1

13. 3-cis-2-trans-enoyl-CoA isomerase, EC 5.3.3.8
   Octadecenoyl-CoA (n-C18:1CoA) <=> Trans-Octadec-2-enoyl-CoA  (cytosol)
   Genes: WP_088520276.1 or WP_088521805.1 or WP_088522252.1 or WP_088522258.1

14. 3-hydroxyacyl-CoA dehydratase (3-hydroxyoctadecanoyl-CoA), EC 4.2.1.134
   (S)-3-Hydroxyoctadecanoyl-CoA <=> H2O + Trans-Octadec-2-enoyl-CoA  (cytosol)
   Genes: WP_088520276.1 or WP_088521805.1 or WP_088522258.1

15. 3-cis-2-trans-enoyl-CoA isomerase, EC 5.3.3.8
   Hexadecenoyl-CoA (n-C16:1CoA) <=> Trans-Hexadec-2-enoyl-CoA  (cytosol)
   Genes: WP_088520276.1 or WP_088521805.1 or WP_088522252.1 or WP_088522258.1

16. Acyl-CoA dehydrogenase (hexadecanoyl-CoA), EC 1.3.99.3
   FAD + Palmitoyl-CoA (n-C16:0CoA) <=> FADH2 + Trans-Hexadec-2-enoyl-CoA  (cytosol)
   Genes: WP_088519199.1 or WP_088520040.1

17. 3-hydroxyacyl-CoA dehydratase (3-hydroxyhexadecanoyl-CoA), EC 4.2.1.74
   (S)-3-Hydroxyhexadecanoyl-CoA <=> H2O + Trans-Hexadec-2-enoyl-CoA  (cytosol)
   Genes: WP_088520276.1 or WP_088520902.1 or WP_088521437.1 or WP_088521805.1 or WP_088522258.1

18. Acetyl-CoA C-acetyltransferase, EC 2.3.1.9
   2 Acetyl-CoA <=> Acetoacetyl-CoA + CoA  (cytosol)
   Genes: WP_088519201.1 or WP_088522246.1 or WP_088522426.1

19. 3-hydroxyacyl-CoA dehydrogenase (acetoacetyl-CoA), EC 1.1.1.35
   Acetoacetyl-CoA + H+ + NADH <=> (S)-3-Hydroxybutanoyl-CoA + NAD+  (cytosol)
   Genes: WP_088519588.1

20. 3-hydroxyacyl-CoA dehydrogenase (acetoacetyl-CoA), EC 1.1.1.35
   (S)-3-Hydroxybutanoyl-CoA + NAD+ => Acetoacetyl-CoA + H+ + NADH  (cytosol)
   Genes: WP_088521437.1 or WP_088522252.1

21. 3-ketoacyl-CoA thiolase, EC 2.3.1.9
   Acetoacetyl-CoA + CoA => 2 Acetyl-CoA  (cytosol)
   Genes: WP_088519201.1

22. Acetyl-CoA C-acyltransferase (butanoyl-CoA) (r), EC 2.3.1.9
   Acetyl-CoA + Butanoyl-CoA <=> 3-Oxohexanoyl-CoA + CoA  (cytosol)
   Genes: WP_088519201.1 or WP_088522246.1

23. 3-hydroxyacyl-CoA dehydrogenase (3-oxohexanoyl-CoA), EC 1.1.1.35
   3-Oxohexanoyl-CoA + H+ + NADH <=> (S)-3-Hydroxyhexanoyl-CoA + NAD+  (cytosol)
   Genes: WP_088519200.1 or WP_088519588.1

24. 3-hydroxyacyl-CoA dehydrogenase (3-oxohexanoyl-CoA), EC 1.1.1.35
   (S)-3-Hydroxyhexanoyl-CoA + NAD+ => 3-Oxohexanoyl-CoA + H+ + NADH  (cytosol)
   Genes: WP_088521437.1 or WP_088522252.1

25. Acetyl-CoA C-acyltransferase (hexanoyl-CoA) (r), EC 2.3.1.9
   Acetyl-CoA + Hexanoyl-CoA (n-C6:0CoA) <=> 3-Oxooctanoyl-CoA + CoA  (cytosol)
   Genes: WP_088519201.1

26. 3-hydroxyacyl-CoA dehydrogenase (3-oxooctanoyl-CoA), EC 1.1.1.35
   3-Oxooctanoyl-CoA + H+ + NADH <=> (S)-3-Hydroxyoctanoyl-CoA + NAD+  (cytosol)
   Genes: WP_088519200.1 or WP_088519588.1

27. 3-hydroxyacyl-CoA dehydrogenase (3-oxooctanoyl-CoA), EC 1.1.1.35
   (S)-3-Hydroxyoctanoyl-CoA + NAD+ => 3-Oxooctanoyl-CoA + H+ + NADH  (cytosol)
   Genes: WP_088521437.1 or WP_088522252.1

28. Acetyl-CoA C-acyltransferase (octanoyl-CoA) (r), EC 2.3.1.9
   Acetyl-CoA + Octanoyl-CoA (n-C8:0CoA) <=> 3-Oxodecanoyl-CoA + CoA  (cytosol)
   Genes: WP_088519201.1

29. 3-hydroxyacyl-CoA dehydrogenase (3-oxodecanoyl-CoA), EC 1.1.1.35
   3-Oxodecanoyl-CoA + H+ + NADH <=> (S)-3-Hydroxydecanoyl-CoA + NAD+  (cytosol)
   Genes: WP_088519200.1 or WP_088519588.1

30. 3-hydroxyacyl-CoA dehydratase (3-hydroxydecanoyl-CoA), EC 4.2.1.74
   (S)-3-Hydroxydecanoyl-CoA <=> Trans-Dec-2-enoyl-CoA + H2O  (cytosol)
   Genes: WP_088520276.1 or WP_088520902.1 or WP_088521437.1 or WP_088521805.1 or WP_088522258.1

31. Acyl-CoA dehydrogenase (decanoyl-CoA), EC 1.3.99.3
   Decanoyl-CoA (n-C10:0CoA) + FAD <=> Trans-Dec-2-enoyl-CoA + FADH2  (cytosol)
   Genes: WP_088519199.1 or WP_088520040.1

32. 3-hydroxyacyl-CoA dehydrogenase (3-oxodecanoyl-CoA), EC 1.1.1.35
   (S)-3-Hydroxydecanoyl-CoA + NAD+ => 3-Oxodecanoyl-CoA + H+ + NADH  (cytosol)
   Genes: WP_088521437.1 or WP_088522252.1

33. Acetyl-CoA C-acyltransferase (dodecanoyl-CoA) (r), EC 2.3.1.9
   Acetyl-CoA + Dodecanoyl-CoA (n-C12:0CoA) <=> 3-Oxotetradecanoyl-CoA + CoA  (cytosol)
   Genes: WP_088519201.1

34. 3-hydroxyacyl-CoA dehydrogenase (3-oxotetradecanoyl-CoA), EC 1.1.1.35
   3-Oxotetradecanoyl-CoA + H+ + NADH <=> (S)-3-Hydroxytetradecanoyl-CoA + NAD+  (cytosol)
   Genes: WP_088519200.1 or WP_088519588.1

35. 3-hydroxyacyl-CoA dehydrogenase (3-oxotetradecanoyl-CoA), EC 1.1.1.35
   (S)-3-Hydroxytetradecanoyl-CoA + NAD+ => 3-Oxotetradecanoyl-CoA + H+ + NADH  (cytosol)
   Genes: WP_088521437.1 or WP_088522252.1

36. Acetyl-CoA C-acyltransferase (tetradecanoyl-CoA) (r), EC 2.3.1.9
   Acetyl-CoA + Tetradecanoyl-CoA (n-C14:0CoA) <=> 3-Oxohexadecanoyl-CoA + CoA  (cytosol)
   Genes: WP_088519201.1

37. 3-hydroxyacyl-CoA dehydrogenase (3-oxohexadecanoyl-CoA), EC 1.1.1.35
   3-Oxohexadecanoyl-CoA + H+ + NADH <=> (S)-3-Hydroxyhexadecanoyl-CoA + NAD+  (cytosol)
   Genes: WP_088519200.1 or WP_088519588.1

38. 3-hydroxyacyl-CoA dehydrogenase (3-oxohexadecanoyl-CoA), EC 1.1.1.35
   (S)-3-Hydroxyhexadecanoyl-CoA + NAD+ => 3-Oxohexadecanoyl-CoA + H+ + NADH  (cytosol)
   Genes: WP_088521437.1 or WP_088522252.1

39. Acetyl-CoA acyltransferase (hexadecanoyl-CoA), (r)
   3-Oxooctadecanoyl-CoA + CoA <=> Acetyl-CoA + Palmitoyl-CoA (n-C16:0CoA)  (cytosol)
   Genes: WP_088519201.1

40. Acetyl-CoA carboxylase, EC 6.4.1.2
   Acetyl-CoA + ATP + Bicarbonate => ADP + H+ + Malonyl-CoA + Phosphate  (cytosol)
   Genes: WP_088520493.1 and WP_088520494.1 and WP_088520893.1 and WP_088521927.1

41. Malonyl-CoA-ACP transacylase, EC 2.3.1.86
   Acyl carrier protein + Malonyl-CoA <=> CoA + Malonyl-[acyl-carrier protein]  (cytosol)
   Genes: WP_088520586.1

42. Fatty acid biosynthesis (n-C12:0)
   Acetoacetyl-ACP + 14 H+ + 4 Malonyl-[acyl-carrier protein] + 10 NADPH => 4 Acyl carrier protein + 4 CO2 + Dodecanoyl-ACP (n-C12:0ACP) + 5 H2O + 10 NADP+  (cytosol)
   Genes: (WP_088520583.1 and WP_088520585.1 and WP_088520841.1 and WP_088520843.1) or (WP_088520585.1 and WP_088520841.1 and WP_088520842.1 and WP_088520843.1)

43. Acetyl-CoA ACP transacylase, EC 2.3.1.86
   Acyl carrier protein + Acetyl-CoA <=> Acetyl-ACP + CoA  (cytosol)
   Genes: WP_088520583.1 or WP_088520842.1 or WP_088522192.1 or (WP_088520584.1 and WP_088522192.1)

44. Beta-ketoacyl-ACP synthase, EC 2.3.1.86
   Acetyl-ACP + H+ + Malonyl-[acyl-carrier protein] => Acyl carrier protein + Acetoacetyl-ACP + CO2  (cytosol)
   Genes: WP_088520583.1 or WP_088520842.1 or WP_088521890.1 or WP_088522192.1

45. Fatty acid biosynthesis (n-C14:0)
   Acetoacetyl-ACP + 17 H+ + 5 Malonyl-[acyl-carrier protein] + 12 NADPH => 5 Acyl carrier protein + 5 CO2 + 6 H2O + Myristoyl-ACP (n-C14:0ACP) + 12 NADP+  (cytosol)
   Genes: (WP_088520583.1 and WP_088520585.1 and WP_088520841.1 and WP_088520843.1) or (WP_088520585.1 and WP_088520841.1 and WP_088520842.1 and WP_088520843.1)

46. Fatty acid biosynthesis (n-C16:0)
   Acetoacetyl-ACP + 20 H+ + 6 Malonyl-[acyl-carrier protein] + 14 NADPH => 6 Acyl carrier protein + 6 CO2 + 7 H2O + 14 NADP+ + Palmitoyl-ACP (n-C16:0ACP)  (cytosol)
   Genes: (WP_088520583.1 and WP_088520585.1 and WP_088520841.1 and WP_088520843.1) or (WP_088520585.1 and WP_088520841.1 and WP_088520842.1 and WP_088520843.1)

47. 3-hydroxy-myristoyl-ACP synthesis
   Dodecanoyl-ACP (n-C12:0ACP) + 2 H+ + Malonyl-[acyl-carrier protein] + NADPH => (R)-3-Hydroxytetradecanoyl-[acyl-carrier protein] + Acyl carrier protein + CO2 + NADP+  (cytosol)
   Genes: (WP_088520583.1 and WP_088520585.1) or (WP_088520585.1 and WP_088520842.1)

48. Beta-ketoacyl-ACP synthase (2), EC 2.3.1.180
   Acetyl-CoA + H+ + Malonyl-[acyl-carrier protein] => Acetoacetyl-ACP + CO2 + CoA  (cytosol)
   Genes: WP_088520583.1 or WP_088522192.1

49. Malonyl-ACP decarboxylase, EC 4.1.1.87
   H+ + Malonyl-[acyl-carrier protein] => Acetyl-ACP + CO2  (cytosol)
   Genes: WP_088520583.1 or WP_088520842.1 or WP_088521890.1 or WP_088522192.1

50. Acetyl-CoA C-acyltransferase (decanoyl-CoA) (r), EC 2.3.1.9
   3-Oxododecanoyl-CoA + CoA => Acetyl-CoA + Decanoyl-CoA (n-C10:0CoA)  (cytosol)
   Genes: WP_088519201.1

51. CDP-Diacylglycerol pyrophostatase (Ecoli)
   H2O + 0.02 CDPdiacylglycerol (E coli) => CMP + 2 H+ + 0.02 Phosphatidate (E.coli)  (cytosol)
   Genes: WP_088521294.1

52. CDP-Diacylglycerol synthetase (Ecoli)
   CTP + H+ + 0.02 Phosphatidate (E.coli) <=> Diphosphate + 0.02 CDPdiacylglycerol (E coli)  (cytosol)
   Genes: WP_088520526.1

53. 3-hydroxyacyl-CoA dehydrogenase (3-oxododecanoyl-CoA), EC 1.1.1.35
   3-Oxododecanoyl-CoA + H+ + NADH <=> (S)-3-Hydroxydodecanoyl-CoA + NAD+  (cytosol)
   Genes: WP_088519200.1 or WP_088519588.1

54. 3-hydroxyacyl-CoA dehydrogenase (3-oxododecanoyl-CoA), EC 1.1.1.35
   (S)-3-Hydroxydodecanoyl-CoA + NAD+ => 3-Oxododecanoyl-CoA + H+ + NADH  (cytosol)
   Genes: WP_088521437.1 or WP_088522252.1

55. 3-hydroxyacyl-CoA dehydrogenase (3-oxooctadecanoyl-CoA), peroxisomal, EC 1.1.1.35
   3-Oxooctadecanoyl-CoA + H+ + NADH <=> (S)-3-Hydroxyoctadecanoyl-CoA + NAD+  (cytosol)
   Genes: WP_088519588.1

56. 3-hydroxyacyl-CoA dehydrogenase (3-oxooctadecanoyl-CoA), EC 1.1.1.35
   (S)-3-Hydroxyoctadecanoyl-CoA + NAD+ => 3-Oxooctadecanoyl-CoA + H+ + NADH  (cytosol)
   Genes: WP_088522252.1